Organism: Microcystis aeruginosa NIES-843, genome GCF_000010625.1 (Cyanobacteriota); 5 of 9 orthologous groups of one pathway present.

- FolE, GTP cyclohydrolase I (COG0302; EC 3.5.4.16): MAE_RS09965 (WP_002783992.1, 218 aa), MAE_RS15590 (WP_002738197.1, 232 aa)
- FolB, Dihydroneopterin aldolase (COG1539; EC 4.1.2.25): MAE_RS01315 (WP_002795705.1, 118 aa)
- FolK, 7,8-dihydro-6-hydroxymethylpterin-pyrophosphokinase (COG0801; EC 2.7.6.3): MAE_RS02470 (WP_041803708.1, 154 aa)
- FolP, Dihydropteroate synthase (COG0294; EC 2.5.1.15): MAE_RS01005 (WP_002747361.1, 127 aa), MAE_RS03010 (WP_012264262.1, 280 aa)
- FolC, Folylpolyglutamate synthase/Dihydrofolate synthase (COG0285; EC 6.3.2.12;EC 6.3.2.17): MAE_RS07030 (WP_012264954.1, 415 aa)
Not found in this genome: FolE2 (COG1469), NIF3 (COG0327), PhoA (COG1785), FolA (COG0262)

Pathway or system: Folate biosynthesis.
